Quorum sensing - Candidatus Brocadia sp. Ega_18-Q3-R5-49_MAXAC.112v2
KEGG pathway broc02024
Organism: Candidatus Brocadia sp. Ega_18-Q3-R5-49_MAXAC.112v2 (Prokaryotes > Bacteria > Planctomycetota > Brocadia)
Genes are placed on KEGG's reference pathway by orthology. The organism may not use every step.
Class: Cellular Processes > Cellular community - prokaryotes

Quorum sensing (QS) is a regulatory system that allows bacteria to share information about cell density and adjust gene expression accordingly. All QS bacteria produce and release chemical signal molecules called autoinducers (AIs) that increase in concentration as a function of cell density. The most commonly studied AIs belong to one of the following three categories: acylated homoserine lactones, also referred to as AI-1, used by Gram-negative bacteria; peptide signals, used by Gram-positive bacteria; and AI-2, used by both Gram-negative and Gram-positive bacteria. QS can be divided into at least 4 steps: production of AIs by the bacterial cell; release of AIs, either actively or passively, into the surrounding environment; recognition of AIs by specific receptors; and leading to changes in gene regulation once they exceed a threshold concentration. The processes controlled by QS include virulence, competence, conjugation, antibiotic production, motility, sporulation, and biofilm formation.

## Genes
* trpE (IPI25_12775): anthranilate synthase component I [K01657; EC 4.1.3.27]
* IPI25_01055: sigma-54-dependent Fis family transcriptional regulator [K07715]
* lsrF (IPI25_14150): 3-hydroxy-5-phosphonooxypentane-2,4-dione thiolase [K08321; EC 2.3.1.245]
* IPI25_04850: ABC transporter ATP-binding protein [K02052]
* IPI25_11750: branched-chain amino acid ABC transporter permease [K01998]
* IPI25_11745: ATP-binding cassette domain-containing protein [K01996]
* IPI25_12990: AMP-binding protein [K01897; EC 6.2.1.3]
* IPI25_14575: cyclic nucleotide-binding domain-containing protein [K10914]
* ribD (IPI25_03995): bifunctional diaminohydroxyphosphoribosylaminopyrimidine deaminase/5-amino-6-(5-phosphoribosylamino)uracil reductase RibD [K11752; EC 3.5.4.26, 1.1.1.193]
* IPI25_04735: TolC family protein [K18139]
* IPI25_06635: TolC family protein [K18139]
* yidC (IPI25_08550): membrane protein insertase YidC [K03217]
* secD (IPI25_14410): protein translocase subunit SecD [K12257]
* secE (IPI25_02450): preprotein translocase subunit SecE [K03073]
* secG (IPI25_01910): preprotein translocase subunit SecG [K03075]
* yajC (IPI25_14405): preprotein translocase subunit YajC [K03210]
* secA (IPI25_11115): preprotein translocase subunit SecA [K03070; EC 7.4.2.8]
* ftsY (IPI25_10200): signal recognition particle-docking protein FtsY [K03110]
* ffh (IPI25_03175): signal recognition particle protein [K03106; EC 3.6.5.4]
* IPI25_01675: hypothetical protein [K11036]
